# IDH1
Organism: Homo sapiens

Predicted complexes listed under this subunit:
IDH1, PLS3 [hu.MAP3]
IDH1, MTHFD1L [hu.MAP2]
TBCA, IDH1, NAXE [hu.MAP2]
IDH1, GFM1, CYRIA, CYRIB [hu.MAP2]